# Bacterial chemotaxis - Thiothrix lacustris
KEGG pathway tlc02030
Organism: Thiothrix lacustris (Prokaryotes > Bacteria > other Gammaproteobacteria > Thiothrix)
Genes are placed on KEGG's reference pathway by orthology. The organism may not use every step.
Class: Cellular Processes > Cell motility

Genes
- RCF98_00250: CheR family methyltransferase [K13924; EC 2.1.1.80, 3.1.1.61]
